1,6-anhydro-N-acetylmuramate degradation in Nocardiopsis alborubida

Class: Amino-sugar metabolism. Proteins placed by automatic annotation (unreviewed entries).

Member: anhydro-N-acetylmuramic acid kinase (EC 2.7.1.170). Genes: anmK (HGB44_23035, A0A7X6MGH1)
  1,6-anhydro-N-acetyl-beta-muramate + ATP + H2O = N-acetyl-D-muramate 6-phosphate + ADP + H(+) [RHEA:24952]
